Tricarboxylic acid cycle in Parabacteroides chinchillae

Class: Carbohydrate metabolism. Proteins placed by automatic annotation (unreviewed entries).

Sub-pathway: (S)-malate from fumarate
Step 1 of 1: fumarate hydratase (EC 4.2.1.2). Genes: fumC (SAMN05444001_106109, A0A8G2BVQ9)
  (S)-malate = fumarate + H2O [RHEA:12460]

Sub-pathway: isocitrate from oxaloacetate
Step 1 of 2: citrate synthase (unknown stereospecificity) (EC 2.3.3.16); citrate (Si)-synthase (EC 2.3.3.1). Genes: SAMN05444001_10213 (A0A8G2BU44)
  oxaloacetate + acetyl-CoA + H2O = citrate + CoA + H(+) [RHEA:16845]
Step 2 of 2: aconitate hydratase (EC 4.2.1.3). Genes: SAMN05444001_10211 (A0A8G2BU47)
  citrate = D-threo-isocitrate [RHEA:10336]
